Lactococcus formosensis PAQ-208
===============================

Carbohydrate-active enzymes of this genome, by CAZy family (locus or protein name [GenBank protein]).
Taxonomy ID: 1281486
Lineage: cellular organisms; Bacteria; Bacillati; Bacillota; Bacilli; Lactobacillales; Streptococcaceae; Lactococcus
Glycoside Hydrolases (GH) in 39 proteins; GlycosylTransferases (GT) in 34 proteins; Polysaccharide Lyases (PL) in 1 proteins; Carbohydrate Esterases (CE) in 3 proteins; Auxiliary Activitys (AA) in 1 proteins; Carbohydrate-Binding Modules (CBM) in 6 proteins

GH1
  VNN48_00515 [WYC79340.1]
  VNN48_05260 [WYC78307.1]
  VNN48_01950 [WYC79613.1]
  VNN48_08330 [WYC78855.1]
  VNN48_05265 [WYC78308.1]
  VNN48_01360 [WYC79501.1]
  VNN48_08325 [WYC78854.1]
  VNN48_00720 [WYC79379.1]
GH3
  VNN48_01345 [WYC79498.1]
GH13
  VNN48_02665 (TreC) [WYC79754.1]
  VNN48_09315 [WYC79039.1]
  VNN48_03085 [WYC79836.1]
GH18
  VNN48_01955 [WYC79614.1]
GH18+CBM5
  VNN48_01460 [WYC79521.1]
GH20
  VNN48_04160 [WYC80039.1]
GH23
  VNN48_04305 [WYC80068.1]
  VNN48_00825 [WYC79398.1]
GH25
  VNN48_07500 [WYC78698.1]
  VNN48_10320 [WYC80251.1]
GH35
  VNN48_03735 [WYC79957.1]
GH38
  VNN48_01965 [WYC79616.1]
  VNN48_00505 [WYC79338.1]
GH65
  VNN48_09320 [WYC79040.1]
GH73
  VNN48_05250 [WYC78305.1]
  VNN48_10330 [WYC79235.1]
GH73+CBM50+CBM50
  VNN48_08495 [WYC78883.1]
GH88
  VNN48_03740 [WYC79958.1]
GH123
  VNN48_01370 [WYC79503.1]
GH125
  VNN48_01960 [WYC79615.1]
GH154
  VNN48_03700 [WYC79950.1]
GH170
  VNN48_02090 [WYC79641.1]
  VNN48_09650 [WYC79103.1]
  VNN48_00650 [WYC79365.1]
  VNN48_02225 [WYC79668.1]
GHnc
  VNN48_02640 (fragment) [WYC79749.1]
  VNN48_01070 [WYC79445.1]
GT2
  VNN48_07445 [WYC78688.1]
  VNN48_07405 [WYC78680.1]
  VNN48_02145 [WYC79652.1]
  VNN48_07475 [WYC78694.1]
  VNN48_02970 [WYC79814.1]
  VNN48_07480 [WYC78695.1]
  VNN48_00260 [WYC79290.1]
  VNN48_06550 [WYC78538.1]
  VNN48_05035 (fragment) [WYC80181.1]
  VNN48_05025 [WYC80179.1]
  VNN48_09420 [WYC79059.1]
  VNN48_04720 [WYC80141.1]
GT2+GT4
  VNN48_07430 [WYC78685.1]
GT4
  VNN48_02465 (GtfA) [WYC79716.1]
  VNN48_07465 [WYC78692.1]
  VNN48_07400 [WYC78679.1]
  VNN48_07435 [WYC78686.1]
  VNN48_02960 [WYC79812.1]
  VNN48_06250 [WYC78483.1]
  VNN48_06245 [WYC78482.1]
GT5
  VNN48_03895 (GlgA) [WYC79986.1]
GT8
  VNN48_02965 [WYC79813.1]
  VNN48_02460 (GtfB) [WYC79715.1]
GT28
  VNN48_09005 (MurG) [WYC78978.1]
GT35
  VNN48_03890 [WYC79985.1]
GT51
  VNN48_08155 [WYC78821.1]
  VNN48_07555 [WYC78707.1]
  VNN48_08355 [WYC78859.1]
  VNN48_08505 [WYC78885.1]
GT113
  VNN48_02470 [WYC79717.1]
GT119
  VNN48_09945 [WYC79159.1]
  VNN48_08650 [WYC78911.1]
GTnc
  VNN48_07440 [WYC78687.1]
PL8
  VNN48_03745 [WYC79959.1]
CE4
  VNN48_04180 [WYC80043.1]
CE9
  VNN48_10125 (NagA) [WYC79195.1]
  VNN48_03995 (NagA) [WYC80006.1]
AA10
  VNN48_01455 [WYC79520.1]
CBM34+GH13
  VNN48_09310 [WYC79038.1]
  VNN48_03885 [WYC79984.1]
CBM48+GH13
  VNN48_06270 [WYC78487.1]
CBM50
  VNN48_02980 [WYC79816.1]